Lipids in Oceanospirillum maris DSM 6286
Subsystem of EMBL GEMs Oceanospirillum maris DSM 6286, a genome-scale metabolic model of Oceanospirillum maris DSM 6286. It holds 6 reactions and 2 genes.
The model file names no subsystems; reactions are grouped by the subsystem or pathway that their identifiers have in BiGG, VMH, KEGG or MetaCyc, so a group may be only a fragment of its pathway.

reaction | equation | compartment | EC | gene rule | PMID
Acetyl CoA C acyltransferase  decanoyl CoA | Acetyl-CoA + Decanoyl CoA <-> 3-Oxododecanoyl-CoA + Coenzyme A | cytosol | 2.3.1.16 | - | -
Acetyl CoA C acyltransferase  dodecanoyl CoA | Acetyl-CoA + Dodecanoyl CoA n C120CoA <-> 3-Oxotetradecanoyl-CoA + Coenzyme A | cytosol | - | - | -
Acyl CoA dehydrogenase  2 methylbutnoyl CoA | O2 + 2 2-Methylbutanoyl-CoA -> 2 H2O + 2 Trans-2-Methylbut-2-enoyl-CoA | cytosol | 1.3.99.2 | WP_028303763.1 | -
Acyl CoA dehydrogenase  decanoyl CoA | Nicotinamide adenine dinucleotide + Decanoyl CoA <-> Trans-Dec-2-enoyl-CoA + H+ + Nicotinamide adenine dinucleotide - reduced | cytosol | 1.1.1, 1.3.99.3 | WP_028303763.1 | -
Acyl CoA dehydrogenase  dodecanoyl CoA | Nicotinamide adenine dinucleotide + Dodecanoyl CoA n C120CoA <-> H+ + Nicotinamide adenine dinucleotide - reduced + Trans Dodec 2 enoyl CoA | cytosol | - | WP_028303763.1 | -
3 hydroxyacyl CoA dehydrogenase | Nicotinamide adenine dinucleotide + 3-Hydroxy-2-methylpropanoate -> H+ + Nicotinamide adenine dinucleotide - reduced + S Methylmalonate semialdehyde | cytosol | - | WP_051206277.1 | -

Genes: WP_028303763.1, WP_051206277.1